Alpha-ribazole biosynthesis in Halovibrio salipaludis

Class: Nucleoside biosynthesis. Proteins placed by automatic annotation (unreviewed entries).

Sub-pathway: alpha-ribazole from 5,6-dimethylbenzimidazole
Step 1 of 2: nicotinate-nucleotide--dimethylbenzimidazole phosphoribosyltransferase (EC 2.4.2.21). Genes: cobT (CK501_04095, A0A2A2FD58)
  5,6-dimethylbenzimidazole + nicotinate beta-D-ribonucleotide = alpha-ribazole 5'-phosphate + nicotinate + H(+) [RHEA:11196]
